# Pentose and glucuronate interconversions - Pseudomonas fakonensis
KEGG pathway pfak00040
Organism: Pseudomonas fakonensis (Prokaryotes > Bacteria > other Gammaproteobacteria > Pseudomonas)
The steps and any description are KEGG's general ones. This genome's genes are matched to them by orthology.
Class: Metabolism > Carbohydrate metabolism

## Reactions
* UDP-glucose <=> UDP-glucuronate. UDP-glucose + H2O + 2 NAD+ <=> UDP-glucuronate + 2 NADH + 2 H+ (R00286, EC 1.1.1.22). Catalysed by UDPglucose 6-dehydrogenase: KSS94_17375.
* D-Xylulose <=> D-Xylulose 5-phosphate. ATP + D-Xylulose <=> ADP + D-Xylulose 5-phosphate (R01639, EC 2.7.1.17). Catalysed by xylulokinase: xylB (KSS94_17125).
* D-Glucose 1-phosphate => UDP-glucose. UTP + D-Glucose 1-phosphate <=> Diphosphate + UDP-glucose (R00289, EC 2.7.7.9). Catalysed by UTP--glucose-1-phosphate uridylyltransferase: galU (KSS94_17370).
* D-Xylose => D-Xylonolactone. D-Xylose + NAD+ <=> D-Xylonolactone + NADH + H+ (R01429, EC 1.1.1.175). Catalysed by D-xylose 1-dehydrogenase: KSS94_11695.
* 2,5-Dioxopentanoate => 2-Oxoglutarate. 2,5-Dioxopentanoate + NADP+ + H2O <=> 2-Oxoglutarate + NADPH + H+ (R00264, EC 1.2.1.26). Catalysed by 2,5-dioxopentanoate dehydrogenase: KSS94_14780, KSS94_20290.
* 2,5-Dioxopentanoate => 2-Oxoglutarate. 2,5-Dioxopentanoate + NAD+ + H2O <=> 2-Oxoglutarate + NADH + H+ (R11768, EC 1.2.1.-). Catalysed by alpha-ketoglutaric semialdehyde dehydrogenase: KSS94_15150.
* D-Ribulose 5-phosphate <=> D-Xylulose 5-phosphate (R01529, EC 5.1.3.1). Catalysed by ribulose-phosphate 3-epimerase: rpe (KSS94_02370).
* D-Ribulose 1-phosphate <=> Glycerone phosphate + Glycolaldehyde (R12696, EC 4.1.2.17). Catalysed by L-fuculose-phosphate aldolase: KSS94_14225.
